Pyridoxal 5'-phosphate biosynthesis in Pullulanibacillus pueri

Class: Cofactor biosynthesis. Proteins placed by automatic annotation (unreviewed entries).

Member: pyridoxal 5'-phosphate synthase (glutamine hydrolyzing) (EC 4.3.3.6). Genes: pdxS (GCM10007096_16350, A0A8J3ELW5)
  aldehydo-D-ribose 5-phosphate + D-glyceraldehyde 3-phosphate + L-glutamine = pyridoxal 5'-phosphate + L-glutamate + phosphate + 3 H2O + H(+) [RHEA:31507]
Member: pyridoxal 5'-phosphate synthase (glutamine hydrolyzing) (EC 4.3.3.6); glutaminase (EC 3.5.1.2). Genes: pdxT (GCM10007096_16340, A0A8J2ZVB1)
  aldehydo-D-ribose 5-phosphate + D-glyceraldehyde 3-phosphate + L-glutamine = pyridoxal 5'-phosphate + L-glutamate + phosphate + 3 H2O + H(+) [RHEA:31507]
  L-glutamine + H2O = L-glutamate + NH4(+) [RHEA:15889]
